# Protein translocation > nucleus > nucleocytoplasmic transport > cargo receptor activities > import karyopherin (SAD2/EMA1)

Organism: Lupinus albus
Source: MapMan bin assignment (PLAZA 5.0)

Genes assigned to this bin (5):
Lalb_Chr02g0144511, Lalb_Chr04g0258061, Lalb_Chr06g0164651, Lalb_Chr10g0092141, Lalb_Chr10g0092151

Identifier: 23.5.1.2.8
Parent bin: Protein translocation > nucleus > nucleocytoplasmic transport > cargo receptor activities
